Cell cycle organisation > organellar DNA replication > DNA gyrase complex
Lotus japonicus, MapMan bin assignment (PLAZA 5.0)

Identifier: 13.5.3
Parent bin: Cell cycle organisation > organellar DNA replication
Child terms with annotated genes: Cell cycle organisation > organellar DNA replication > DNA gyrase complex > subunit A (1); Cell cycle organisation > organellar DNA replication > DNA gyrase complex > subunit B (1)

Cell cycle organisation > organellar DNA replication > DNA gyrase complex > subunit A (1):
Lj2g0000078

Cell cycle organisation > organellar DNA replication > DNA gyrase complex > subunit B (1):
Lj1g0011822
